Fatty acid biosynthesis in Aliicoccus persicus

Class: Lipid metabolism. Proteins placed by automatic annotation (unreviewed entries).

Member: beta-ketoacyl-[acyl-carrier-protein] synthase III (EC 2.3.1.180); branched-chain beta-ketoacyl-[acyl-carrier-protein] synthase (EC 2.3.1.300). Genes: fabH (SAMN05192557_1312, A0A662Z5V8)
  malonyl-[ACP] + acetyl-CoA + H(+) = 3-oxobutanoyl-[ACP] + CO2 + CoA [RHEA:12080]
  2-methylpropanoyl-CoA + malonyl-[ACP] + H(+) = 4-methyl-3-oxopentanoyl-[ACP] + CO2 + CoA [RHEA:42268]
  3-methylbutanoyl-CoA + malonyl-[ACP] + H(+) = 5-methyl-3-oxohexanoyl-[ACP] + CO2 + CoA [RHEA:42272]
  (2S)-2-methylbutanoyl-CoA + malonyl-[ACP] + H(+) = (4S)-4-methyl-3-oxohexanoyl-[ACP] + CO2 + CoA [RHEA:42276]
Member: 3-oxoacyl-[acyl-carrier-protein] reductase (EC 1.1.1.100). Genes: SAMN05192557_0157 (A0A662Z1U7)
  a (3R)-hydroxyacyl-[ACP] + NADP(+) = a 3-oxoacyl-[ACP] + NADPH + H(+) [RHEA:17397]
Member: beta-ketoacyl-[acyl-carrier-protein] synthase I (EC 2.3.1.41); beta-ketoacyl-[acyl-carrier-protein] synthase II (EC 2.3.1.179). Genes: SAMN05192557_1313 (A0A662Z3E8)
  a fatty acyl-[ACP] + malonyl-[ACP] + H(+) = a 3-oxoacyl-[ACP] + holo-[ACP] + CO2 [RHEA:22836]
  (9Z)-hexadecenoyl-[ACP] + malonyl-[ACP] + H(+) = 3-oxo-(11Z)-octadecenoyl-[ACP] + holo-[ACP] + CO2 [RHEA:55040]
Member: [acyl-carrier-protein] S-malonyltransferase (EC 2.3.1.39). Genes: SAMN05192557_0156 (A0A662Z0B8)
  holo-[ACP] + malonyl-CoA = malonyl-[ACP] + CoA [RHEA:41792]
Other members. Genes: acpP (SAMN05192557_0158, A0A662Z281), SAMN05192557_0416 (A0A662Z4I4)
